A KEGG organism pathway
Organism: Clostridium scatologenes (Prokaryotes > Bacteria > Clostridia > Clostridium)
Derived from the reference map by orthology, which does not show that the pathway is active here.

[Reaction sequence 1]
1. Pantothenate => D-4'-Phosphopantothenate. ATP + Pantothenate <=> ADP + D-4'-Phosphopantothenate (R03018, EC 2.7.1.33). Catalysed by type III pantothenate kinase: CSCA_4244.
2. D-4'-Phosphopantothenate => (R)-4'-Phosphopantothenoyl-L-cysteine. CTP + D-4'-Phosphopantothenate + L-Cysteine <=> CMP + Diphosphate + (R)-4'-Phosphopantothenoyl-L-cysteine (R04231, EC 6.3.2.5). Catalysed by phosphopantothenoylcysteine decarboxylase / phosphopantothenate---cysteine ligase: CSCA_2843.
3. (R)-4'-Phosphopantothenoyl-L-cysteine => Pantetheine 4'-phosphate. (R)-4'-Phosphopantothenoyl-L-cysteine <=> Pantetheine 4'-phosphate + CO2 (R03269, EC 4.1.1.36). Catalysed by phosphopantothenoylcysteine decarboxylase / phosphopantothenate---cysteine ligase: CSCA_2843.
4. Pantetheine 4'-phosphate <=> Dephospho-CoA. ATP + Pantetheine 4'-phosphate <=> Diphosphate + Dephospho-CoA (R03035, EC 2.7.7.3). Catalysed by pantetheine-phosphate adenylyltransferase: CSCA_2824.
5. Dephospho-CoA => CoA. ATP + Dephospho-CoA <=> ADP + CoA (R00130, EC 2.7.1.24). Catalysed by dephospho-CoA kinase: CSCA_4939.

[Reaction sequence 2]
1. Uracil <=> 5,6-Dihydrouracil. 5,6-Dihydrouracil + NAD+ <=> Uracil + NADH + H+ (R00977, EC 1.3.1.1). Catalysed by dihydropyrimidine dehydrogenase (NAD+) subunit PreA: CSCA_2139, CSCA_2457.
2. 5,6-Dihydrouracil => 3-Ureidopropionate. 5,6-Dihydrouracil + H2O <=> 3-Ureidopropionate (R02269, EC 3.5.2.2). Catalysed by dihydropyrimidinase: CSCA_0238, CSCA_2141.
3. 3-Ureidopropionate => beta-Alanine. 3-Ureidopropionate + H2O <=> beta-Alanine + CO2 + Ammonia (R00905, EC 3.5.1.6). Catalysed by beta-ureidopropionase / N-carbamoyl-L-amino-acid hydrolase: CSCA_2143.
4. New starting compound: Thymine => (R)-5,6-Dihydrothymine. (R)-5,6-Dihydrothymine + NAD+ <=> Thymine + NADH + H+ (R11026, EC 1.3.1.1). Catalysed by dihydropyrimidine dehydrogenase (NAD+) subunit PreA: CSCA_2139, CSCA_2457.
5. (R)-5,6-Dihydrothymine => (R)-3-Ureidoisobutyrate. (R)-5,6-Dihydrothymine + H2O <=> (R)-3-Ureidoisobutyrate (R03055, EC 3.5.2.2). Catalysed by dihydropyrimidinase: CSCA_0238, CSCA_2141.
6. (R)-3-Ureidoisobutyrate => (R)-3-Amino-2-methylpropanoate. (R)-3-Ureidoisobutyrate + H2O <=> (R)-3-Amino-2-methylpropanoate + CO2 + Ammonia (R04666, EC 3.5.1.6). Catalysed by beta-ureidopropionase / N-carbamoyl-L-amino-acid hydrolase: CSCA_2143.

[Further reactions]
* 2-Dehydropantoate <=> (R)-Pantoate. (R)-Pantoate + NADP+ <=> 2-Dehydropantoate + NADPH + H+ (R02472, EC 1.1.1.169). Catalysed by 2-dehydropantoate 2-reductase: CSCA_0422, CSCA_0625.
* L-Valine <=> 3-Methyl-2-oxobutanoic acid. L-Valine + 2-Oxoglutarate <=> 3-Methyl-2-oxobutanoic acid + L-Glutamate (R01214, EC 2.6.1.42). Catalysed by branched-chain amino acid aminotransferase: CSCA_3212, CSCA_3877.
* CoA + Apo-[acyl-carrier protein] => Acyl-carrier protein + Adenosine 3',5'-bisphosphate. CoA + Apo-[acyl-carrier protein] <=> Adenosine 3',5'-bisphosphate + Acyl-carrier protein (R01625, EC 2.7.8.7). Catalysed by holo-[acyl-carrier protein] synthase: CSCA_4391.
* Pyruvate => (S)-2-Acetolactate. (S)-2-Acetolactate + CO2 <=> 2 Pyruvate (R00226, EC 2.2.1.6). Catalysed by acetolactate synthase I/II/III large subunit: CSCA_1968, CSCA_1706; acetolactate synthase I/III small subunit: CSCA_1705.
* (S)-2-Acetolactate => (R)-2,3-Dihydroxy-3-methylbutanoate. (R)-2,3-Dihydroxy-3-methylbutanoate + NADP+ <=> (S)-2-Acetolactate + NADPH + H+ (R04439, EC 1.1.1.86). Catalysed by ketol-acid reductoisomerase: CSCA_1969, CSCA_1711.
* (R)-2,3-Dihydroxy-3-methylbutanoate => 3-Methyl-2-oxobutanoic acid. (R)-2,3-Dihydroxy-3-methylbutanoate <=> 3-Methyl-2-oxobutanoic acid + H2O (R04441, EC 4.2.1.9). Catalysed by dihydroxy-acid dehydratase: CSCA_0187.
* Pantetheine => Pantetheine 4'-phosphate. ATP + Pantetheine <=> ADP + Pantetheine 4'-phosphate (R02971, EC 2.7.1.33). Catalysed by type III pantothenate kinase: CSCA_4244.
* N-((R)-Pantothenoyl)-L-cysteine => (R)-4'-Phosphopantothenoyl-L-cysteine. ATP + N-((R)-Pantothenoyl)-L-cysteine <=> ADP + (R)-4'-Phosphopantothenoyl-L-cysteine (R04391, EC 2.7.1.33). Catalysed by type III pantothenate kinase: CSCA_4244.

[Compounds on the reference map, across all species]
CoA; Pyruvate; L-Aspartate; Adenosine 3',5'-bisphosphate; L-Cysteine; beta-Alanine; Uracil; 3-Methyl-2-oxobutanoic acid; L-Valine; Acyl-carrier protein; 5,6-Dihydrouracil; (R)-Pantoate; Spermine; Pantetheine; Pantothenate; Dephospho-CoA; 2-Dehydropantoate; (R)-4-Dehydropantoate; (R)-3,3-Dimethylmalate; Pantetheine 4'-phosphate; 3-Ureidopropionate; D-4'-Phosphopantothenate; Apo-[acyl-carrier protein]; N-((R)-Pantothenoyl)-L-cysteine; (R)-2,3-Dihydroxy-3-methylbutanoate; (R)-4'-Phosphopantothenoyl-L-cysteine; 3-Aminopropanal; Pantothenol; (S)-2-Acetolactate; (R)-4-Phosphopantoate

This pathway is Pantothenate and CoA biosynthesis - Clostridium scatologenes.
KEGG pathway csq00770
Class: Metabolism > Metabolism of cofactors and vitamins

[Modules complete in this genome]
* Valine/isoleucine biosynthesis, pyruvate => valine / 2-oxobutanoate => isoleucine (M00019)
* Coenzyme A biosynthesis, pantothenate => CoA (M00120)

[Related pathways]
* Glycolysis / Gluconeogenesis; Pyrimidine metabolism; Alanine, aspartate and glutamate metabolism; Cysteine and methionine metabolism; Arginine and proline metabolism; beta-Alanine metabolism; Propanoate metabolism
